Ubiquinone biosynthesis in Malassezia vespertilionis

Class: Cofactor biosynthesis. Proteins placed by automatic annotation (unreviewed entries).

Member: 2-methoxy-6-polyprenyl-1,4-benzoquinol methylase (EC 2.1.1.201). Genes: COQ5 (MVES_000419, A0A2N1JHJ7)
  a 2-methoxy-6-(all-trans-polyprenyl)benzene-1,4-diol + S-adenosyl-L-methionine = a 5-methoxy-2-methyl-3-(all-trans-polyprenyl)benzene-1,4-diol + S-adenosyl-L-homocysteine + H(+) [RHEA:28286]
Member: 4-hydroxybenzoate polyprenyltransferase (EC 2.5.1.39). Genes: COQ2 (MVES_003439, A0A2N1J7P3)
  an all-trans-polyprenyl diphosphate + 4-hydroxybenzoate = a 4-hydroxy-3-(all-trans-polyprenyl)benzoate + diphosphate [RHEA:44504]
Member: 4-hydroxy-3-methoxy-5-polyprenylbenzoate decarboxylase (EC 4.1.1.130). Genes: COQ4 (MVES_000331, A0A2N1JFY1)
  a 4-hydroxy-3-methoxy-5-(all-trans-polyprenyl)benzoate + H(+) = a 2-methoxy-6-(all-trans-polyprenyl)phenol + CO2 [RHEA:81179]
